L-methionine biosynthesis via de novo pathway in Algisphaera agarilytica

Class: Amino-acid biosynthesis. Proteins placed by automatic annotation (unreviewed entries).

Sub-pathway: L-homoserine from L-aspartate
Step 1 of 3: aspartate kinase (EC 2.7.2.4). Genes: HNQ40_003121 (A0A7X0H8M6)
  L-aspartate + ATP = 4-phospho-L-aspartate + ADP [RHEA:23776]
Step 2 of 3: aspartate-semialdehyde dehydrogenase (EC 1.2.1.11). Genes: asd (HNQ40_003288, A0A7X0H9B2)
  L-aspartate 4-semialdehyde + phosphate + NADP(+) = 4-phospho-L-aspartate + NADPH + H(+) [RHEA:24284]

Sub-pathway: L-methionine from L-homocysteine (MetH route)
Step 1 of 1: methionine synthase (EC 2.1.1.13). Genes: HNQ40_000185 (A0A7X0H5W4)
  (6S)-5-methyl-5,6,7,8-tetrahydrofolate + L-homocysteine = (6S)-5,6,7,8-tetrahydrofolate + L-methionine [RHEA:11172]

Sub-pathway: O-acetyl-L-homoserine from L-homoserine
Step 1 of 1: homoserine O-acetyltransferase (EC 2.3.1.31). Genes: metXA (HNQ40_000471, A0A7X0H6E7)
  L-homoserine + acetyl-CoA = O-acetyl-L-homoserine + CoA [RHEA:13701]

Not placed at a step:
Other members. Genes: HNQ40_000263 (A0A7X0H375)
